One subsystem of AGORA2 Fusobacterium ulcerans 12 1B, a genome-scale metabolic model of Fusobacterium ulcerans 12 1B, version 2.01: 12 reactions and 27 genes.

reaction | equation | compartment | EC | gene rule | PMID
Alanine glyoxylate aminotransferase (irreversible) | L-alanine + glyoxylate => Glycine + Pyruvate | cytosol | 2.6.1.44 | (HMPREF0402_RS03585 or C4N20_RS08890) and unknown gene | -
L-alanine dehydrogenase | L-alanine + H2O + NAD+ => H+ + NADH + Ammonium + Pyruvate | cytosol | 1.4.1.1 | 457404.5.2024.peg | -
Alanine Racemase | L-alanine <=> D-alanine | cytosol | 5.1.1.1 | 457404.5.355.peg or 457404.5.1080.peg or 457404.5.1284.peg | -
D-alanine--D-alanine ligase (EC 6.3.2.4) | 2 D-alanine + ATP => ADP + D-Alanyl-D-alanine + H+ + phosphate | cytosol | 6.3.2.4 | - | -
N-Acetyl-L-Aspartate Amidohydrolase | N-acetyl-L-aspartate(2-) + H2O => Acetate + L-aspartate | cytosol | 3.5.1.15 | WP_008695275.1 or HMPREF0402_RS15085 | -
Argininosuccinate Synthase | L-aspartate + ATP + L-citrulline => AMP + N(omega)-(L-Arginino)succinate + H+ + Diphosphate | cytosol | 6.3.4.5 | 457404.5.611_23.peg | -
Argininosuccinate Lyase | N(omega)-(L-Arginino)succinate <=> L-arginine + Fumarate | cytosol | 4.3.2.1 | 457404.5.1179_25.peg or 457404.5.3090_25.peg or 457404.5.845_26.peg | -
asparagine synthetase | L-aspartate + ATP + Ammonium => AMP + L-asparagine + H+ + Diphosphate | cytosol | 6.3.1.1 | 457404.5.1385.peg | -
L-Asparagine Amidohydrolase / Cyanoamino Acid Metabolism / Nitrogen Metabolism Ec:3.5.1.1 Ec:3.5.1.38 | L-asparagine + H2O => L-aspartate + Ammonium | cytosol | 3.5.1.38 | 457404.5.1310_15.peg | -
L-aspartase | L-aspartate => Fumarate + Ammonium | cytosol | 4.3.1.1 | HMPREF0402_RS06400 or C4N20_RS14360 | -
Aspartate Transaminase | 2-Oxoglutarate + L-aspartate <=> L-glutamate + Oxaloacetate | cytosol | 2.6.1.1 | 457404.5.14.peg or 457404.5.1920.peg or 457404.5.2081.peg or 457404.5.2347.peg or 457404.5.2598.peg or 457404.5.3138.peg or 457404.5.3181.peg or 457404.5.366.peg or 457404.5.97.peg | -
threo-3-hydroxy-L-aspartate ammonia-lyase | threo-3-Hydroxy-L-aspartate <=> Ammonium + Oxaloacetate | cytosol | - | HMPREF0402_RS03510 or C4N20_RS01145 | -

Subsystem: Alanine and aspartate metabolism